One subsystem of AGORA2 Parabacteroides distasonis ERR2221129, a genome-scale metabolic model of Parabacteroides distasonis ERR2221129, version 2.01: 4 reactions and 6 genes.
Reactions are grouped by the subsystem they have in other AGORA2 strains.

1. Oxaloacetate Decarboxylase, EC 1.1.1.38, 1.1.1.40, 4.1.1.-, 4.1.1.3
   proton + Oxaloacetate → Carbon dioxide + Pyruvate  (cytoplasm)
   Genes: ERR2221129.contigs.RAST.CDS.3217 or ERR2221129.contigs.RAST.CDS.1743 or ERR2221129.contigs.RAST.CDS.3218 or ERR2221129.contigs.RAST.CDS.3219

2. ATP:(R)-Glycerate 3-Phosphotransferase Ec:2.7.1.31
   ATP + D-glycerate → 3-Phospho-D-glycerate + ADP + proton  (cytoplasm)
   Genes: ERR2221129.contigs.RAST.CDS.4247

3. Isocitrate:NADP+ Oxidoreductase (Decarboxylating) Ec:1.1.1.42
   Isocitrate + Nicotinamide adenine dinucleotide phosphate ⇌ oxalatosuccinate(3-) + proton + Nicotinamide adenine dinucleotide phosphate - reduced  (cytoplasm)
   Genes: ERR2221129.contigs.RAST.CDS.1386

4. Oxalosuccinate:NADP+ Oxidoreductase (Decarboxylating) Ec:1.1.1.42
   oxalatosuccinate(3-) + proton → 2-Oxoglutarate + Carbon dioxide  (cytoplasm)
   Genes: ERR2221129.contigs.RAST.CDS.1386

Subsystem: Unassigned